L-alanine degradation via dehydrogenase pathway in Corynebacterium mustelae

Class: Amino-acid degradation. Proteins placed by automatic annotation (unreviewed entries).

Sub-pathway: NH(3) and pyruvate from L-alanine
Step 1 of 1: alanine dehydrogenase (EC 1.4.1.1). Genes: ald (CMUST_06940, A0A0G3H3Q7)
  L-alanine + NAD(+) + H2O = pyruvate + NH4(+) + NADH + H(+) [RHEA:18405]
